# Mlycd
Organism: Mus musculus (translated from human by orthology)
Evidence: text mining, prediction, high-throughput screens or automatic expansion of pathway diagrams; not curated as such by hand
Identifier: Q99J39
Protein name: Malonyl-CoA decarboxylase, mitochondrial

Text-mined or predicted regulation:
1. Transcription factors without a cited paper, each regulates transcription of Mlycd: Cbx2 [ReMap, DoRothEA confidence D]; Cebpa, Ctcf, E2f1, Egr1, Esr1, Ets1, Fos, Foxa1, Foxp1, Hnf4a, Prdm14, Tfap2c [PAZAR, DoRothEA confidence D]